Pathway: Taurine and hypotaurine metabolism - Catenovulum adriaticum
KEGG pathway catt00430
Organism: Catenovulum adriaticum (Prokaryotes > Bacteria > other Gammaproteobacteria > Catenovulum)
Derived from the reference map by orthology, which does not show that the pathway is active here.
Class: Metabolism > Metabolism of other amino acids

Phosphate acetyltransferase-acetate kinase pathway, acetyl-CoA => acetate (module M00579, complete in this genome)
1. Acetyl-CoA <=> Acetyl phosphate. Acetyl-CoA + Orthophosphate <=> CoA + Acetyl phosphate (R00230, EC 2.3.1.8). Catalysed by phosphate acetyltransferase: pta (OLW01_13545).
2. Acetyl phosphate <=> Acetate. ATP + Acetate <=> ADP + Acetyl phosphate (R00315, EC 2.7.2.1). Catalysed by acetate kinase: OLW01_13540.

Further reactions
- L-Glutamate => 2-Oxoglutarate. L-Glutamate + NAD+ + H2O <=> 2-Oxoglutarate + Ammonia + NADH + H+ (R00243, EC 1.4.1.2). Catalysed by glutamate dehydrogenase: OLW01_07715.
- Taurine => 5-L-Glutamyl-taurine. (5-L-Glutamyl)-peptide + Taurine <=> Peptide + 5-L-Glutamyl-taurine (R01687, EC 2.3.2.2). Catalysed by gamma-glutamyltranspeptidase / glutathione hydrolase: ggt (OLW01_10685).
- L-Alanine <=> Pyruvate. L-Alanine + NAD+ + H2O <=> Pyruvate + Ammonia + NADH + H+ (R00396, EC 1.4.1.1). Catalysed by alanine dehydrogenase: ald (OLW01_02930).

Modules complete in this genome
- Phosphate acetyltransferase-acetate kinase pathway, acetyl-CoA => acetate (M00579)
